# Neomycin, kanamycin and gentamicin biosynthesis - Lynx rufus (bobcat)
KEGG pathway lruf00524
Organism: Lynx rufus (bobcat) (Eukaryotes > Animals > Mammals > Carnivora)
Projected from a reference pathway through KEGG orthologs, so not all of it need apply to this organism.
Class: Metabolism > Biosynthesis of other secondary metabolites

Reactions:
- D-Glucose => D-Glucose 6-phosphate. ATP + D-Glucose <=> ADP + D-Glucose 6-phosphate (R00299, EC 2.7.1.1, 2.7.1.2). Catalysed by hexokinase: HK2 (124503380), HKDC1 (124505861), HK1 (124506865), HK3 (124520100); glucokinase: GCK (124524269).

Compounds on the reference map, across all species:
L-Glutamate; UDP-glucose; D-Glucose; UDP-N-acetyl-alpha-D-glucosamine; D-Glucose 6-phosphate; Acyl-carrier protein; Tobramycin; Kanamycin B; Paromomycin; Gentamicin C1a; Neamine; Apramycin; Neomycin B; Paromamine; Ribostamycin; Kanamycin A; Kanamycin C; Gentamicin A; Gentamicin C2; 2-Deoxystreptamine; Gentamicin C1; UDP-3-ketoglucose; UDP-kanosamine; Neomycin C; 2-Deoxy-scyllo-inosose; 2-Deoxy-scyllo-inosamine; 3-Amino-2,3-dideoxy-scyllo-inosose; 2'-N-Acetylparomamine; 6'-Dehydro-6'-oxoparomamine; Xylostasin; Butirosin A; Butirosin B; 2'''-N-Acetyl-6'''-deamino-6'''-hydroxyneomycin C; 6'''-Deamino-6'''-hydroxyneomycin C; 6'''-Deamino-6'''-oxoneomycin C; Gentamicin A2; Gentamicin X2; Antibiotic G-418; Antibiotic JI-20A; Antibiotic JI-20B; Gentamicin C2b; Lividomycin A; Paromomycin II; Oxyapramycin; Nebramycin factor 4; Nebramycin 5'; 5-Ribosylparomamine; Lividomycin B; 5''-Phosphoribostamycin; gamma-L-Glutamyl-butirosin B; gamma-L-Glutamyl-[acp]; 4-Aminobutyryl-[acp]; 4-(gamma-L-Glutamylamino)butanoyl-[acp]; 4-(gamma-L-Glutamylamino)-(2S)-2-hydroxybutanoyl-[acp]; 2'-Deamino-2'-hydroxyneamine; 2'-Deamino-2'-hydroxy-6'-dehydroparomamine; 2'-Deamino-2'-hydroxyparomamine; 2'-Dehydrokanamycin A; Kanamycin X; 6''-O-Carbamoylkanamycin A; 3''-Oxoribostamycin; 6'-Oxokanamycin X; 6'-Oxokanamycin C; Kanamycin D; 3''-Deamino-3''-hydroxykanamycin B; Lividamine; 6'-Oxolividamine; 4'-Oxolividamine; 4'-Oxonebramine; Nebramine; 5''-Phosphoribosylparomamine; 2'''-N-Acetyl-6'''-deamino-6'''-hydroxyparomomycin II; 6'''-Deamino-6'''-hydroxyparomomycin II; 6'''-Deamino-6'''-oxoparomomycin II; 5'''-epi-Lividomycin B; 3''-Oxogentamicin A2; 3''-Amino-3''-deoxygentamicin A2; 6'-Oxogentamicin X2; 6'-Oxo-G418; Antibiotic JI-20Ba; Gentamicin C2a

Drugs:
- Tobramycin (JP18/USP); Apramycin (USAN/INN); Framycetin (INN); Paromomycin (INN); Bekanamycin (INN); Micronomicin (DCF); Ribostamycin (INN)

Related pathways:
- Amino sugar and nucleotide sugar metabolism
